One subsystem of EMBL GEMs Desulfovibrio mexicanus DSM 13116, a genome-scale metabolic model of Desulfovibrio mexicanus DSM 13116: 3 reactions and 1 gene.
The model file names no subsystems; reactions are grouped by the subsystem or pathway that their identifiers have in BiGG, VMH, KEGG or MetaCyc, so a group may be only a fragment of its pathway.

1. 4 carboxy 2 hydroxymuconate 6 semialdehyde dehydrogenase, EC 1.2.1.60
   H2O + Nicotinamide adenine dinucleotide + 2-Hydroxy-5-carboxymethylmuconate-Semialdehyde => 2 H+ + Nicotinamide adenine dinucleotide - reduced + 5-Carboxymethyl-2-hydroxymuconate  (cytosol)

2. 2-hydroxyhepta-2,4-diene-1,7-dioate isomerase
   2-Hydroxyhepta-2-4-dienedioate <=> 2-Oxohept-3-ene-1,7-dioate  (cytosol)
   Genes: WP_089272104.1

3. 2-oxo-hept-3-ene-1,7-dioate hydratase, EC 4.2.1.-
   H2O + 2-Oxohept-3-ene-1,7-dioate => 2,4-Dihydroxyhept-2-enedioate  (cytosol)

Subsystem: Tyrosine metabolism